Pathway: Non-homologous end-joining - Pseudomonas salmasensis
KEGG pathway psam03450
Organism: Pseudomonas salmasensis (Prokaryotes > Bacteria > other Gammaproteobacteria > Pseudomonas)
Derived from the reference map by orthology, which does not show that the pathway is active here.
Only part of this genome's gene assignments is listed here.
Class: Genetic Information Processing > Replication and repair

[Genes]
- ligD (HU731_001245): DNA ligase D [K01971; EC 6.5.1.1]
- HU731_001250: Ku protein [K10979]
